KBase model GCF_001310255.1: Starch and sucrose metabolism
Organism: Brevundimonas sp. DS20
4 reactions and 8 genes.
The model file names no subsystems; reactions are grouped by the subsystem or pathway that their identifiers have in BiGG, VMH, KEGG or MetaCyc, so a group may be only a fragment of its pathway.

1. maltose glucohydrolase, EC 3.2.1.20
   H2O + Maltose => 2 D-Glucose  (cytosol)
   Genes: JL11_RS06425 or (JL11_RS06440 and JL11_RS06435)

2. cellobiose glucohydrolase, EC 3.2.1.21
   H2O + CELB => 2 beta-D-Glucose  (cytosol)
   Genes: (JL11_RS06755 and JL11_RS09025 and JL11_RS16560) or JL11_RS06925

3. Trehalose-6-phosphate phosphohydrolase, EC 3.1.3.12
   H2O + Trehalose 6-phosphate => Phosphate + TRHL  (cytosol)
   Genes: JL11_RS02875

4. cellobiose glucohydrolase, EC 3.2.1.21, 3.2.1.74
   H2O + CELB => 2 D-Glucose  (cytosol)
   Genes: JL11_RS06755 and JL11_RS16560 and JL11_RS09025